Organism: Marininema halotolerans. Proteins placed by automatic annotation (unreviewed entries).

Sub-pathway: L-alanine and anthranilate from L-kynurenine
Step 1 of 1: kynureninase (EC 3.7.1.3). Genes: kynU (SAMN05444972_103285, A0A1I6QP54)
  3-hydroxy-L-kynurenine + H2O = 3-hydroxyanthranilate + L-alanine + H(+) [RHEA:25143]
  L-kynurenine + H2O = anthranilate + L-alanine + H(+) [RHEA:16813]

Pathway: L-kynurenine degradation (amino-acid degradation) in Marininema halotolerans.
